Organism: Zostera marina
Source: MapMan bin assignment (PLAZA 5.0)

Genes assigned to this bin (2):
- Zosma02g25530
- Zosma03g20190

MapMan bin: DNA damage response > homologous recombination repair (HR) > repair factor (MDC1)
Identifier: 14.3.5
Parent bin: DNA damage response > homologous recombination repair (HR)
